16bestgem Undaria pinnatifida: phycoerythrobilin biosynthesis I
Organism: Undaria pinnatifida
3 reactions and 4 genes.

1. RXN-17523
   protoheme + 3 dioxygen + 6 a reduced ferredoxin [iron-sulfur] cluster + 8 H+ => (Z,Z)-biliverdin-IX α + Fe2+ + carbon monoxide + 6 an oxidized ferredoxin [iron-sulfur] cluster + 3 H2O  (cytosol)
   Genes: UNPIN0299CG0090

2. 15,16-dihydrobiliverdin:ferredoxin oxidoreductase
   (Z,Z)-biliverdin-IX α + 2 a reduced ferredoxin [iron-sulfur] cluster + 2 H+ => 15,16-dihydrobiliverdin + 2 an oxidized ferredoxin [iron-sulfur] cluster  (cytosol)
   Genes: (UNPIN0829CG0130) or (UNPIN0362CG0030)

3. (3Z)-phycoerythrobilin:ferredoxin oxidoreductase
   15,16-dihydrobiliverdin + 2 a reduced ferredoxin [iron-sulfur] cluster + 2 H+ => (3Z)-phycoerythrobilin + 2 an oxidized ferredoxin [iron-sulfur] cluster  (cytosol)
   Genes: UNPIN0379CG0030

Genes: UNPIN0829CG0130, UNPIN0362CG0030, UNPIN0379CG0030, UNPIN0299CG0090